Organism: Kosakonia arachidis. Proteins placed by automatic annotation (unreviewed entries).

Sub-pathway: (4-hydroxyphenyl)pyruvate from prephenate (NAD(+) route)
Step 1 of 1: prephenate dehydrogenase (EC 1.3.1.12); chorismate mutase (EC 5.4.99.5). Genes: SAMN05192562_11092 (A0A1I7E5Z7)
  prephenate + NAD(+) = 3-(4-hydroxyphenyl)pyruvate + CO2 + NADH [RHEA:13869]
  chorismate = prephenate [RHEA:13897]

Pathway: L-tyrosine biosynthesis (amino-acid biosynthesis) in Kosakonia arachidis.
